A KEGG organism pathway
Organism: Sphingomonas xanthus (Prokaryotes > Bacteria > Alphaproteobacteria > Sphingomonas)
Derived from the reference map by orthology, which does not show that the pathway is active here.

Reaction sequence 1
1. 3-Phospho-D-glycerate <=> 3-Phosphonooxypyruvate. 3-Phospho-D-glycerate + NAD+ <=> 3-Phosphonooxypyruvate + NADH + H+ (R01513, EC 1.1.1.95). Catalysed by D-3-phosphoglycerate dehydrogenase / 2-oxoglutarate reductase: FMM02_07630.
2. 3-Phosphonooxypyruvate <=> O-Phospho-L-serine. O-Phospho-L-serine + 2-Oxoglutarate <=> 3-Phosphonooxypyruvate + L-Glutamate (R04173, EC 2.6.1.52). Catalysed by phosphoserine aminotransferase: FMM02_07635.
3. O-Phospho-L-serine => L-Serine. O-Phospho-L-serine + H2O <=> L-Serine + Orthophosphate (R00582, EC 3.1.3.3). Catalysed by phosphoserine phosphatase: serB (FMM02_01130).

Reaction sequence 2
1. Glycine + Lipoylprotein <=> [Protein]-S8-aminomethyldihydrolipoyllysine + CO2 (R03425, EC 1.4.4.2). Catalysed by glycine cleavage system P protein (glycine dehydrogenase) subunit 1: FMM02_09570; glycine cleavage system P protein (glycine dehydrogenase) subunit 2: FMM02_09575.
2. [Protein]-S8-aminomethyldihydrolipoyllysine + Tetrahydrofolate <=> Dihydrolipoylprotein + 5,10-Methylenetetrahydrofolate + Ammonia (R04125, EC 2.1.2.10). Catalysed by glycine cleavage system T protein (aminomethyltransferase): gcvT (FMM02_09555).
3. Dihydrolipoylprotein => Lipoylprotein. Dihydrolipoylprotein + NAD+ <=> Lipoylprotein + NADH + H+ (R03815, EC 1.8.1.4). Catalysed by dihydrolipoyl dehydrogenase: lpdA (FMM02_03470), lpdA (FMM02_03595).
4. From the substrate of step 2: Glycine + Tetrahydrofolate => Ammonia + 5,10-Methylenetetrahydrofolate. Glycine + Tetrahydrofolate + NAD+ <=> 5,10-Methylenetetrahydrofolate + Ammonia + CO2 + NADH + H+ (R01221, EC 1.4.1.27). Catalysed by glycine cleavage system P protein (glycine dehydrogenase) subunit 1: FMM02_09570; glycine cleavage system P protein (glycine dehydrogenase) subunit 2: FMM02_09575; dihydrolipoyl dehydrogenase: lpdA; glycine cleavage system T protein (aminomethyltransferase): gcvT; glycine cleavage system H protein: gcvH (FMM02_09560).

Reaction sequence 3 (genes listed for only part of it)
1. L-Aspartate => 4-Phospho-L-aspartate. ATP + L-Aspartate <=> ADP + 4-Phospho-L-aspartate (R00480, EC 2.7.2.4). Catalysed by aspartate kinase: FMM02_04235.
2. 4-Phospho-L-aspartate => L-Aspartate 4-semialdehyde. L-Aspartate 4-semialdehyde + Orthophosphate + NADP+ <=> 4-Phospho-L-aspartate + NADPH + H+ (R02291, EC 1.2.1.11). Catalysed by aspartate-semialdehyde dehydrogenase: FMM02_01500.
3. L-Aspartate 4-semialdehyde <=> L-Homoserine. Reaction R01773 or R01775. No gene is listed for this step.
4. L-Homoserine => O-Phospho-L-homoserine. Reaction R01771. No gene is listed for this step.
5. O-Phospho-L-homoserine => L-Threonine. O-Phospho-L-homoserine + H2O <=> L-Threonine + Orthophosphate (R01466, EC 4.2.3.1). Catalysed by threonine synthase: FMM02_07960.

Further reactions
* Glycine <=> L-Serine. 5,10-Methylenetetrahydrofolate + Glycine + H2O <=> Tetrahydrofolate + L-Serine (R00945, EC 2.1.2.1). Catalysed by glycine hydroxymethyltransferase: FMM02_09675.
* L-Serine => Pyruvate. L-Serine <=> Pyruvate + Ammonia (R00220, EC 4.3.1.17, 4.3.1.19). Catalysed by L-serine dehydratase: FMM02_01920; threonine dehydratase: FMM02_00545, FMM02_03525.
* L-Threonine <=> Glycine. L-Threonine <=> Glycine + Acetaldehyde (R00751, EC 4.1.2.48). Catalysed by threonine aldolase: FMM02_07185.
* Glycine => Glyoxylate. Glycine + H2O + Oxygen <=> Glyoxylate + Ammonia + Hydrogen peroxide (R00366, EC 1.4.3.3). Catalysed by D-amino-acid oxidase: FMM02_04475.
* Glycine => 5-Aminolevulinate. Succinyl-CoA + Glycine <=> 5-Aminolevulinate + CoA + CO2 (R00830, EC 2.3.1.37). Catalysed by 5-aminolevulinate synthase: hemA (FMM02_09690).
* Glycine <=> L-Allothreonine. L-Allothreonine <=> Glycine + Acetaldehyde (R06171, EC 4.1.2.48). Catalysed by threonine aldolase: FMM02_07185.
* L-Threonine => 2-Oxobutanoate. L-Threonine <=> 2-Oxobutanoate + Ammonia (R00996, EC 4.3.1.19). Catalysed by threonine dehydratase: FMM02_00545, FMM02_03525.
* L-Serine => Phosphatidylserine. CDP-diacylglycerol + L-Serine <=> CMP + Phosphatidylserine (R01800, EC 2.7.8.8). Catalysed by CDP-diacylglycerol---serine O-phosphatidyltransferase: FMM02_00815.
* L-Serine => L-Tryptophan. L-Serine + Indoleglycerol phosphate <=> L-Tryptophan + D-Glyceraldehyde 3-phosphate + H2O (R02722, EC 4.2.1.20). Catalysed by tryptophan synthase alpha chain: trpA (FMM02_08215); tryptophan synthase beta chain: trpB (FMM02_08210).
* 2-Phospho-D-glycerate <=> 3-Phospho-D-glycerate (R01518, EC 5.4.2.11). Catalysed by 2,3-bisphosphoglycerate-dependent phosphoglycerate mutase: gpmA (FMM02_06680).

Name of this pathway: Glycine, serine and threonine metabolism - Sphingomonas xanthus
KEGG pathway sxa00260
Class: Metabolism > Amino acid metabolism

Modules complete in this genome
* Serine biosynthesis, glycerate-3P => serine (M00020)
* Glycine cleavage system (M00621)
